Organism: Arcticibacter pallidicorallinus. Proteins placed by automatic annotation (unreviewed entries).

Sub-pathway: formate from pyruvate
Step 1 of 1: formate C-acetyltransferase (EC 2.3.1.54). Genes: B0I27_102160 (A0A2T0U903)
  formate + acetyl-CoA = pyruvate + CoA [RHEA:11844]

Pathway: pyruvate fermentation (fermentation) in Arcticibacter pallidicorallinus.
